Organism: Malus domestica
Source: MapMan bin assignment (PLAZA 5.0)

Genes assigned to this bin (3):
- MD03G1119300
- MD04G1097200
- MD12G1118400

MapMan bin: Protein homeostasis > ubiquitin-proteasome system > ubiquitin-fold protein conjugation > HUB conjugation > ubiquitin-fold protein (HUB)
Identifier: 19.2.2.4.1
Parent bin: Protein homeostasis > ubiquitin-proteasome system > ubiquitin-fold protein conjugation > HUB conjugation
